Serine biosynthesis in Cytobacillus gottheilii 1839

Genome GCF_018582665.1 (Bacilli); 3 of 4 orthologous groups present.

- SerA, Phosphoglycerate dehydrogenase (COG0111; EC 1.1.1.95): J1899_RS02260 (WP_214477248.1, 329 aa), J1899_RS03425 (WP_214477608.1, 320 aa), J1899_RS04480 (WP_214477854.1, 318 aa), J1899_RS04650 (WP_066449354.1, 327 aa), J1899_RS11030 (WP_214478673.1, 315 aa), J1899_RS14355 (WP_214474795.1, 524 aa), J1899_RS17445 (WP_214475509.1, 334 aa)
- SerC, Phosphoserine aminotransferase (COG1932; EC 2.6.1.52): J1899_RS07020 (WP_214478183.1, 360 aa)
- GlyA, Glycine/serine hydroxymethyltransferase (COG0112; EC 2.1.2.1): J1899_RS20930 (WP_214476489.1, 413 aa)
Not found in this genome: SerB (COG0560)
